Cellulose biosynthesis

Organism: Cajanus cajan
Source: Plant Reactome R-CCA-1119314; GO: cellulose biosynthetic process (GO:0030244)

Inferred computationally, by protein orthology, from the curated rice pathway; names of forms and residue numbers follow that pathway's proteins.

Parent pathway: Carbohydrate metabolism

Steps:

Step 1: Cellulose synthase (UDP-forming)
Equation: UDP-Glc [cytosol] + (1,4-beta-D-glucan) [plant-type cell wall] -> UDP [cytosol] + (1,4-beta-D-glucan) [plant-type cell wall]
Enzyme or catalyst: cellulose synthase [plasma membrane], cellulose synthase (UDP-forming) activity (EC 2.4.1.12)
Where:
  UDP-Glc = UDP-alpha-D-glucose(2-)
  cellulose synthase = any of C.cajan_09129, C.cajan_33161, C.cajan_29988, Homologues of CESA4 - cellulose synthase A4 (LOC_OS01G54620.1), Homologues of CESA9 - cellulose synthase A9 (LOC_OS09G25490.1), C.cajan_25012, Homologues of CESA8 - cellulose synthase A8 (LOC_OS07G10770.1), C.cajan_06620
  Homologues of CESA4 - cellulose synthase A4 (LOC_OS01G54620.1) = any of C.cajan_09218, C.cajan_40962
  Homologues of CESA9 - cellulose synthase A9 (LOC_OS09G25490.1) = any of C.cajan_44200, C.cajan_26016
  Homologues of CESA8 - cellulose synthase A8 (LOC_OS07G10770.1) = any of C.cajan_10358, C.cajan_22047

Members (11): C.cajan_06620, C.cajan_09129, C.cajan_09218, C.cajan_10358, C.cajan_22047, C.cajan_25012, C.cajan_26016, C.cajan_29988, C.cajan_33161, C.cajan_40962, C.cajan_44200